Organism: Rattus norvegicus (translated from human by orthology)
Evidence: text mining, prediction, high-throughput screens or automatic expansion of pathway diagrams; not curated as such by hand

Text-mined or predicted regulation:
Transcription factors without a cited paper, each regulates transcription of [this gene product]: A0A8I5ZMQ8, Egr1 [PAZAR, DoRothEA confidence D]; Hnf4a [HOCOMOCO, PAZAR, DoRothEA confidence C]

Target: A0A0G2K7V6
Identifier: A0A0G2K7V6